Peptidoglycan biosynthesis in Paraburkholderia fungorum
Subsystem of Paraburkholderia_fungorum_MAG_02__testmultiplegenomes_RAST_fbamodel_SEED_model (TheMEMOLab/SalmonMicrobialGenomeAtlas_SMGA), a genome-scale metabolic model of Paraburkholderia fungorum. It holds 7 reactions and 5 genes.
The model file names no subsystems; reactions are grouped by the subsystem or pathway that their identifiers have in BiGG, VMH, KEGG or MetaCyc, so a group may be only a fragment of its pathway.

reaction | equation | compartment | EC | gene rule | PMID
rxn03141_c0: UDP-N-acetylmuramoyl-L-alanyl-D-glutamyl-L-lysine:alanyl-D-alanine | ATP + Ala-Ala + UDP-N-acetylmuramoyl-L-alanyl-gamma-D-glutamyl-L-lysine → ADP + Phosphate + H+ + UDPMurAc(oyl-L-Ala-D-gamma-Glu-L-Lys-D-Ala-D-Ala) | cytosol_0 | 6.3.2.10 | Paraburkholderia_fungorum_MAG_02__testmultiplegenomes.RAST.CDS.5788 | -
rxn03903_c0: UDPMurAcoyl L Ala D gamma Glu L Lys D Ala D Ala undecaprenyl phosphate phospho N acetylmuramoyl pentapeptide transferase | Undecaprenylphosphate + UDPMurAc(oyl-L-Ala-D-gamma-Glu-L-Lys-D-Ala-D-Ala) ⇌ UMP + MurAc(oyl-L-Ala-D-gamma-Glu-L-Lys-D-Ala-D-Ala)-diphospho- undecaprenol | cytosol_0 | 2.7.8.13 | Paraburkholderia_fungorum_MAG_02__testmultiplegenomes.RAST.CDS.5787 | -
rxn03904_c0: UDP N acetylmuramoyl L alanyl gamma D glutamyl meso 2 6 diaminopimeloyl D alanyl D alanine undecaprenyl phosphate phospho N acetylmuramoyl pentapeptide transferase | Undecaprenylphosphate + UDP-N-acetylmuramoyl-L-alanyl-D-glutamyl-6-carboxy-L-lysyl-D-alanyl- D-alanine ⇌ UMP + Undecaprenyl-diphospho-N-acetylmuramoyl-L-alanyl-D-glutamyl-meso-2-6-diaminopimeloyl-D-alanyl-D-alanine | cytosol_0 | 2.7.8.13 | Paraburkholderia_fungorum_MAG_02__testmultiplegenomes.RAST.CDS.5787 | -
rxn03408_c0: UDP N acetyl D glucosamine undecaprenyl diphospho N acetylmuramoyl L alanyl gamma D glutamyl meso 2 6 diaminopimeloyl D alanyl D alanine 4 beta N acetylglucosaminlytransferase | UDP-N-acetylglucosamine + Undecaprenyl-diphospho-N-acetylmuramoyl-L-alanyl-D-glutamyl-meso-2-6-diaminopimeloyl-D-alanyl-D-alanine ⇌ UDP + Undecaprenyl-diphospho-N-acetylmuramoyl--N-acetylglucosamine-L-ala-D-glu-meso-2-6-diaminopimeloyl-D-ala-D-ala | cytosol_0 | 2.4.1.227 | Paraburkholderia_fungorum_MAG_02__testmultiplegenomes.RAST.CDS.5784 | -
rxn03933_c0: UDP N acetyl D glucosamine N acetyl alpha D muramyloyl L Ala gamma D Glu L Lys D Ala D Ala diphosphoundecaprenol 4 beta N acetylglucosaminlytransferase | UDP-N-acetylglucosamine + MurAc(oyl-L-Ala-D-gamma-Glu-L-Lys-D-Ala-D-Ala)-diphospho- undecaprenol ⇌ UDP + Undecaprenyl-diphospho-N-acetylmuramoyl-(N-acetylglucosamine)-L-alanyl-gamma-D-glutamyl-L-lysyl-D-alanyl-D-alanine | cytosol_0 | 2.4.1.227 | Paraburkholderia_fungorum_MAG_02__testmultiplegenomes.RAST.CDS.5784 | -
rxn03407_c0: Undecaprenyl diphospho N acetylmuramoyl N acetylglucosamine L alanyl gamma D glutamyl L lysyl D alanyl D alanine ammonia ligase ADP forming | ATP + NH3 + Undecaprenyl-diphospho-N-acetylmuramoyl-(N-acetylglucosamine)-L-alanyl-gamma-D-glutamyl-L-lysyl-D-alanyl-D-alanine → ADP + Phosphate + H+ + Undecaprenyl-diphospho-N-acetylmuramoyl-(N-acetylglucosamine)-L-alanyl-D-isoglutaminyl-L-lysyl-D-alanyl-D-alanine | cytosol_0 | 6.3.5.- | Paraburkholderia_fungorum_MAG_02__testmultiplegenomes.RAST.CDS.1759 | -
rxn03901_c0: Undecaprenyl-diphosphate phosphohydrolase | H2O + Bactoprenyl diphosphate → Phosphate + 2 H+ + Undecaprenylphosphate | cytosol_0 | 3.6.1.27 | Paraburkholderia_fungorum_MAG_02__testmultiplegenomes.RAST.CDS.3063 | -